Response to Drought

Organism: Pisum sativum
Source: Plant Reactome R-PSA-9623744

Inferred computationally, by protein orthology, from the curated rice pathway; names of forms and residue numbers follow that pathway's proteins.

Parent pathway: Responses to stimuli: abiotic stimuli and stresses
Child pathways:
- HSFA7/ HSFA6B-regulatory network-induced by drought and ABA.
- Abscisic acid (ABA) mediated signaling

Genes (sub-pathways included) (15): Psat0s1696g0200, Psat0s3599g0160, Psat0s645g0120, Psat1g131520, Psat1g190480, Psat2g000600, Psat2g164760, Psat4g016520, Psat4g027160, Psat4g088400, Psat4g142960, Psat5g124680, Psat6g023760, Psat6g096040, Psat7g123680